Organism: Schrenkiella parvula
Source: MapMan bin assignment (PLAZA 5.0)

Factor (1):
Sp2g24970

PES-BOP1-WDR12 (PeBoW) complex (3):
Sp6g28530, Sp6g29490, Sp4g27170

ARPF2-ARRS1 complex (2):
Sp3g21310, Sp4g20310

Factor (1):
Sp6g14980

Factor (1):
Sp5g12890

Regulatory GTPase (1):
Sp1g03550

Regulatory GTPase (1):
Sp1g39540

Factor (1):
Sp4g00610

Factor (1):
Sp1g25270

Factor (1):
Sp6g01470

Factor (1):
Sp3g20420

Factor (1):
Sp1g01860

Factor (1):
Sp6g38180

Factor (1):
Sp4g22770

Regulatory GTPase (1):
Sp3g05990

MapMan bin: Protein biosynthesis > ribosome biogenesis > large ribosomal subunit (LSU) > LSU processome > pre-60S ribosomal subunit nuclear assembly
Identifier: 17.1.2.2.1
Parent bin: Protein biosynthesis > ribosome biogenesis > large ribosomal subunit (LSU) > LSU processome
Child terms with annotated genes: Protein biosynthesis > ribosome biogenesis > large ribosomal subunit (LSU) > LSU processome > pre-60S ribosomal subunit nuclear assembly > assembly factor (SSF1) (1); Protein biosynthesis > ribosome biogenesis > large ribosomal subunit (LSU) > LSU processome > pre-60S ribosomal subunit nuclear assembly > PES-BOP1-WDR12 (PeBoW) complex (3); Protein biosynthesis > ribosome biogenesis > large ribosomal subunit (LSU) > LSU processome > pre-60S ribosomal subunit nuclear assembly > ARPF2-ARRS1 assembly complex (2); Protein biosynthesis > ribosome biogenesis > large ribosomal subunit (LSU) > LSU processome > pre-60S ribosomal subunit nuclear assembly > assembly factor (NLE) (1); Protein biosynthesis > ribosome biogenesis > large ribosomal subunit (LSU) > LSU processome > pre-60S ribosomal subunit nuclear assembly > assembly factor (RID3) (1); Protein biosynthesis > ribosome biogenesis > large ribosomal subunit (LSU) > LSU processome > pre-60S ribosomal subunit nuclear assembly > regulatory GTPase (NOG1) (1); Protein biosynthesis > ribosome biogenesis > large ribosomal subunit (LSU) > LSU processome > pre-60S ribosomal subunit nuclear assembly > regulatory GTPase (NUG2) (1); Protein biosynthesis > ribosome biogenesis > large ribosomal subunit (LSU) > LSU processome > pre-60S ribosomal subunit nuclear assembly > assembly factor (NOP4) (1); Protein biosynthesis > ribosome biogenesis > large ribosomal subunit (LSU) > LSU processome > pre-60S ribosomal subunit nuclear assembly > assembly factor (NSA1) (1); Protein biosynthesis > ribosome biogenesis > large ribosomal subunit (LSU) > LSU processome > pre-60S ribosomal subunit nuclear assembly > assembly factor (RPF1) (1); Protein biosynthesis > ribosome biogenesis > large ribosomal subunit (LSU) > LSU processome > pre-60S ribosomal subunit nuclear assembly > assembly factor (EBP2) (1); Protein biosynthesis > ribosome biogenesis > large ribosomal subunit (LSU) > LSU processome > pre-60S ribosomal subunit nuclear assembly > assembly factor (NOP16) (1); Protein biosynthesis > ribosome biogenesis > large ribosomal subunit (LSU) > LSU processome > pre-60S ribosomal subunit nuclear assembly > assembly factor (NOP15) (1); Protein biosynthesis > ribosome biogenesis > large ribosomal subunit (LSU) > LSU processome > pre-60S ribosomal subunit nuclear assembly > assembly factor (SMO4) (1); Protein biosynthesis > ribosome biogenesis > large ribosomal subunit (LSU) > LSU processome > pre-60S ribosomal subunit nuclear assembly > regulatory GTPase (NUG1/NSN1) (1)
